Oxidoreductases: acting on a peroxide as acceptor (EC 1.11) in the metabolic network bigg_iMM1415 of Mus musculus (Mouse)

- Glutathione peroxidase (GTHPe): 2 glutathione + H2O2 <=> glutathione disulfide + 2 H2O [extracellular region]. Genes: Gpx3 or Gpx6. EC 1.11.1.9
- Glutathione peridoxase (GTHPi): 2 glutathione + H2O2 <=> glutathione disulfide + 2 H2O [cytoplasm]. Genes: Gpx1 or Gpx2 or Gpx4 or Prdx1 or Prdx2. EC 1.11.1.9
- Glutathione peroxidase mitochondria (GTHPm): 2 glutathione + H2O2 <=> glutathione disulfide + 2 H2O [mitochondrion]. Genes: Gpx4 or Prdx3. EC 1.11.1.9
- Iodide:hydrogen-peroxide oxidoreductase 3 (IDHPOXOX3): 3-iodo-L-tyrosine + H(+) + 3,5-diiodo-L-tyrosine + H2O2 => 3,3',5-triiodo-L-thyronine + 2-aminoprop-2-enoate + 2 H2O [cytoplasm]. Genes: Tpo. EC 1.11.1.8
- Iodide:hydrogen-peroxide oxidoreductase 4 (IDHPOXOX4): 2 H(+) + 2 3,5-diiodo-L-tyrosine + H2O2 => L-thyroxine + 2-aminoprop-2-enoate + 2 H2O [cytoplasm]. Genes: Tpo. EC 1.11.1.8
- Peroxidase (multiple substrates) (PRDXl): methanol + H2O2 => formaldehyde + 2 H2O [lysosome]. Genes: Mpo. EC 1.11.1.7, 1.11.1.21
- Peroxidase (multiple substrates) (PRDX): methanol + H2O2 => formaldehyde + 2 H2O [cytoplasm]. Genes: Epx. EC 1.11.1.7
- Thyroid peroxidase (THYPX): 2 iodide + 2 H(+) + H2O2 => diiodine + 2 H2O [cytoplasm]. Genes: Tpo. EC 1.11.1.8
- Iodide:hydrogen-peroxide oxidoreductase 2 (IDHPOXOX2b): 3-iodo-L-tyrosine + diiodine => iodide + 2 H(+) + 3,5-diiodo-L-tyrosine [cytoplasm]. Genes: Tpo. EC 1.11.1.8
- Iodide:hydrogen-peroxide oxidoreductase (IDHPOXOXb): L-tyrosine + diiodine => iodide + 3-iodo-L-tyrosine + H(+) [cytoplasm]. Genes: Tpo. EC 1.11.1.8
- Catalase A peroxisomal (CATp): 2 H2O2 => O2 + 2 H2O [peroxisome]. Genes: Cat. EC 1.11.1.6
- Catalase (CATm): 2 H2O2 => O2 + 2 H2O [mitochondrion]. Genes: Cat. EC 1.11.1.6
- Catalase A, peroxisomal (ethanol) (CAT2p): ethanol + H2O2 => acetaldehyde + 2 H2O [peroxisome]. Genes: Cat. EC 1.11.1.6
